Phytohormone action > gibberellin > biosynthesis
Oropetium thomaeum, MapMan bin assignment (PLAZA 5.0)

Identifier: 11.6.1
Parent bin: Phytohormone action > gibberellin
Child terms with annotated genes: Phytohormone action > gibberellin > biosynthesis > ent-copalyl diphosphate synthase (2); Phytohormone action > gibberellin > biosynthesis > ent-kaurene synthase (5); Phytohormone action > gibberellin > biosynthesis > ent-kaurene oxidase (2); Phytohormone action > gibberellin > biosynthesis > ent-kaurenoic acid oxidase (1); Phytohormone action > gibberellin > biosynthesis > gibberellin 20-oxidase (3); Phytohormone action > gibberellin > biosynthesis > gibberellin 3-oxidase (2)

Phytohormone action > gibberellin > biosynthesis > ent-copalyl diphosphate synthase (2):
Ot_Chr1_g02521 Ot_Chr1_g20925

Phytohormone action > gibberellin > biosynthesis > ent-kaurene synthase (5):
Ot_Chr3_gn33833 Ot_Chr6_gn37040 Ot_Chr6_gn37042 Ot_Chr6_gn37043 Ot_Chr9_gn39682

Phytohormone action > gibberellin > biosynthesis > ent-kaurene oxidase (2):
Ot_Un194_gn40734 Ot_Chr10_g16896

Phytohormone action > gibberellin > biosynthesis > ent-kaurenoic acid oxidase (1):
Ot_Chr2_g17592

Phytohormone action > gibberellin > biosynthesis > gibberellin 20-oxidase (3):
Ot_Chr3_g13005 Ot_Chr4_g23593 Ot_Chr7_gn37777

Phytohormone action > gibberellin > biosynthesis > gibberellin 3-oxidase (2):
Ot_Chr3_g07284, Ot_Chr5_g03105
